# Riboflavin metabolism - Desulfitobacterium dehalogenans
KEGG pathway ddh00740
Organism: Desulfitobacterium dehalogenans (Prokaryotes > Bacteria > Clostridia > Desulfitobacterium)
The steps and any description are KEGG's general ones. This genome's genes are matched to them by orthology.
Class: Metabolism > Metabolism of cofactors and vitamins

Riboflavin biosynthesis, plants and bacteria, GTP => riboflavin/FMN/FAD (module M00125, partly present):
1) GTP => 2,5-Diamino-6-(5-phospho-D-ribosylamino)pyrimidin-4(3H)-one. GTP + 4 H2O <=> Formate + 2,5-Diamino-6-(5-phospho-D-ribosylamino)pyrimidin-4(3H)-one + 2 Orthophosphate (R00425, EC 3.5.4.25). Catalysed by 3,4-dihydroxy 2-butanone 4-phosphate synthase / GTP cyclohydrolase II: Desde_2264.
2) 2,5-Diamino-6-(5-phospho-D-ribosylamino)pyrimidin-4(3H)-one => 5-Amino-6-(5'-phosphoribosylamino)uracil. 2,5-Diamino-6-(5-phospho-D-ribosylamino)pyrimidin-4(3H)-one + H2O <=> 5-Amino-6-(5'-phosphoribosylamino)uracil + Ammonia (R03459, EC 3.5.4.26). Catalysed by diaminohydroxyphosphoribosylaminopyrimidine deaminase / 5-amino-6-(5-phosphoribosylamino)uracil reductase: Desde_2262.
3) 5-Amino-6-(5'-phosphoribosylamino)uracil => 5-Amino-6-(5'-phospho-D-ribitylamino)uracil. 5-Amino-6-(5'-phospho-D-ribitylamino)uracil + NADP+ <=> 5-Amino-6-(5'-phosphoribosylamino)uracil + NADPH + H+ (R03458, EC 1.1.1.193). Catalysed by diaminohydroxyphosphoribosylaminopyrimidine deaminase / 5-amino-6-(5-phosphoribosylamino)uracil reductase: Desde_2262.
4) 5-Amino-6-(5'-phospho-D-ribitylamino)uracil => 5-Amino-6-(1-D-ribitylamino)uracil. Reaction R07280. No gene is listed for this step.
5) New starting compound: D-Ribulose 5-phosphate => L-3,4-Dihydroxybutan-2-one 4-phosphate. D-Ribulose 5-phosphate <=> L-3,4-Dihydroxybutan-2-one 4-phosphate + Formate (R07281, EC 4.1.99.12). Catalysed by 3,4-dihydroxy 2-butanone 4-phosphate synthase / GTP cyclohydrolase II: Desde_2264.
6) 5-Amino-6-(1-D-ribitylamino)uracil + L-3,4-Dihydroxybutan-2-one 4-phosphate => 6,7-Dimethyl-8-(D-ribityl)lumazine. 5-Amino-6-(1-D-ribitylamino)uracil + L-3,4-Dihydroxybutan-2-one 4-phosphate <=> 6,7-Dimethyl-8-(D-ribityl)lumazine + 2 H2O + Orthophosphate (R04457, EC 2.5.1.78). Catalysed by 6,7-dimethyl-8-ribityllumazine synthase: Desde_2265.
7) 6,7-Dimethyl-8-(D-ribityl)lumazine => Riboflavin. 2 6,7-Dimethyl-8-(D-ribityl)lumazine <=> Riboflavin + 5-Amino-6-(1-D-ribitylamino)uracil (R00066, EC 2.5.1.9). Catalysed by riboflavin synthase: Desde_2263.
8) Riboflavin => FMN. ATP + Riboflavin <=> ADP + FMN (R00549, EC 2.7.1.26). Catalysed by riboflavin kinase / FMN adenylyltransferase: Desde_3079.
9) FMN => FAD. ATP + FMN <=> Diphosphate + FAD (R00161, EC 2.7.7.2). Catalysed by riboflavin kinase / FMN adenylyltransferase: Desde_3079.

Further reactions:
* FMN => Reduced FMN. Reduced FMN + NADP+ <=> FMN + NADPH + H+ (R05706, EC 1.5.1.38). Catalysed by FMN reductase (NADPH): Desde_2058.
* Dimethylallyl diphosphate => Dimethylallyl phosphate. Dimethylallyl diphosphate + H2O <=> Dimethylallyl phosphate + Orthophosphate (R12896, EC 3.6.1.-). Catalysed by ADP-ribose diphosphatase: Desde_2900.
* Prenol => Dimethylallyl phosphate. Prenol + ATP <=> Dimethylallyl phosphate + ADP (R12897, EC 2.7.1.-). Catalysed by hydroxyethylthiazole kinase: Desde_2010.
